Propanoate degradation in Niabella ginsenosidivorans

Class: Organic acid metabolism. Proteins placed by automatic annotation (unreviewed entries).

Member: methylisocitrate lyase (EC 4.1.3.30). Genes: prpB (A8C56_18780, A0A1A9I6S2)
  (2S,3R)-3-hydroxybutane-1,2,3-tricarboxylate = pyruvate + succinate [RHEA:16809]
